Organism: Chloracidobacterium thermophilum B. Proteins placed by automatic annotation (unreviewed entries).

Sub-pathway: L-leucine from 3-methyl-2-oxobutanoate
Step 4 of 4: branched-chain-amino-acid transaminase (EC 2.6.1.42). Genes: ilvE (Cabther_A0668, G2LFM4)
  L-isoleucine + 2-oxoglutarate = (S)-3-methyl-2-oxopentanoate + L-glutamate [RHEA:24801]
  L-leucine + 2-oxoglutarate = 4-methyl-2-oxopentanoate + L-glutamate [RHEA:18321]
  L-valine + 2-oxoglutarate = 3-methyl-2-oxobutanoate + L-glutamate [RHEA:24813]
Step 4 of 4: branched-chain-amino-acid transaminase (EC 2.6.1.42). Genes: ilvE (Cabther_A1998, G2LIX5)
  L-valine + 2-oxoglutarate = 3-methyl-2-oxobutanoate + L-glutamate [RHEA:24813]
  L-leucine + 2-oxoglutarate = 4-methyl-2-oxopentanoate + L-glutamate [RHEA:18321]
  L-isoleucine + 2-oxoglutarate = (S)-3-methyl-2-oxopentanoate + L-glutamate [RHEA:24801]

Pathway: L-leucine biosynthesis (amino-acid biosynthesis) in Chloracidobacterium thermophilum B.
